MapMan bin: Photosynthesis > photophosphorylation > chlororespiration > NADH dehydrogenase-like (NDH) complex > electron donor-binding subcomplex E > component NdhS
Species: Punica granatum
Database: MapMan bin assignment (PLAZA 5.0)
Identifier: 1.1.8.1.5.1
Parent bin: Photosynthesis > photophosphorylation > chlororespiration > NADH dehydrogenase-like (NDH) complex > electron donor-binding subcomplex E

Genes assigned to this bin (1):
- PGR042G0620
